Tetrahydrofolate biosynthesis in Paraburkholderia fynbosensis

Class: Cofactor biosynthesis. Proteins placed by automatic annotation (unreviewed entries).

Sub-pathway: 7,8-dihydrofolate from 2-amino-4-hydroxy-6-hydroxymethyl-7,8-dihydropteridine diphosphate and 4-aminobenzoate
Step 1 of 2: dihydropteroate synthase (EC 2.5.1.15). Genes: folP (LMG27177_04178, A0A6J5GG03)
  (7,8-dihydropterin-6-yl)methyl diphosphate + 4-aminobenzoate = 7,8-dihydropteroate + diphosphate [RHEA:19949]
Step 2 of 2: tetrahydrofolate synthase (EC 6.3.2.17); dihydrofolate synthase (EC 6.3.2.12). Genes: folC (LMG27177_06440, A0A6J5GVR4)
  (6S)-5,6,7,8-tetrahydrofolyl-(gamma-L-Glu)(n) + L-glutamate + ATP = (6S)-5,6,7,8-tetrahydrofolyl-(gamma-L-Glu)(n+1) + ADP + phosphate + H(+) [RHEA:10580]
  7,8-dihydropteroate + L-glutamate + ATP = 7,8-dihydrofolate + ADP + phosphate + H(+) [RHEA:23584]
  10-formyltetrahydrofolyl-(gamma-L-Glu)(n) + L-glutamate + ATP = 10-formyltetrahydrofolyl-(gamma-L-Glu)(n+1) + ADP + phosphate + H(+) [RHEA:51904]
  (6R)-5,10-methylenetetrahydrofolyl-(gamma-L-Glu)(n) + L-glutamate + ATP = (6R)-5,10-methylenetetrahydrofolyl-(gamma-L-Glu)(n+1) + ADP + phosphate + H(+) [RHEA:51912]

Sub-pathway: 5,6,7,8-tetrahydrofolate from 7,8-dihydrofolate
Step 1 of 1: dihydrofolate reductase (EC 1.5.1.3). Genes: LMG27177_04278 (A0A6J5GE32)
  (6S)-5,6,7,8-tetrahydrofolate + NADP(+) = 7,8-dihydrofolate + NADPH + H(+) [RHEA:15009]

Not placed at a step:
Other members. Genes: folK (LMG27177_01512, A0A6J5FNE3)
